L-lysine biosynthesis via DAP pathway in Flexivirga caeni

Class: Amino-acid biosynthesis. Proteins placed by automatic annotation (unreviewed entries).

Sub-pathway: (S)-tetrahydrodipicolinate from L-aspartate
Step 1 of 4: aspartate kinase (EC 2.7.2.4). Genes: EFY87_13810 (A0A3M9M562)
  L-aspartate + ATP = 4-phospho-L-aspartate + ADP [RHEA:23776]
Step 2 of 4: aspartate-semialdehyde dehydrogenase (EC 1.2.1.11). Genes: asd (EFY87_13815, A0A3M9M704)
  L-aspartate 4-semialdehyde + phosphate + NADP(+) = 4-phospho-L-aspartate + NADPH + H(+) [RHEA:24284]
Step 3 of 4: 4-hydroxy-tetrahydrodipicolinate synthase (EC 4.3.3.7). Genes: dapA (EFY87_12035, A0A3M9M862)
  L-aspartate 4-semialdehyde + pyruvate = (2S,4S)-4-hydroxy-2,3,4,5-tetrahydrodipicolinate + H2O + H(+) [RHEA:34171]
Step 4 of 4: 4-hydroxy-tetrahydrodipicolinate reductase (EC 1.17.1.8). Genes: dapB (EFY87_12000, A0A3M9M734)
  (S)-2,3,4,5-tetrahydrodipicolinate + NAD(+) + H2O = (2S,4S)-4-hydroxy-2,3,4,5-tetrahydrodipicolinate + NADH + H(+) [RHEA:35323]
  (S)-2,3,4,5-tetrahydrodipicolinate + NADP(+) + H2O = (2S,4S)-4-hydroxy-2,3,4,5-tetrahydrodipicolinate + NADPH + H(+) [RHEA:35331]

Sub-pathway: LL-2,6-diaminopimelate from (S)-tetrahydrodipicolinate (succinylase route)
Step 1 of 3: 2,3,4,5-tetrahydropyridine-2,6-dicarboxylate N-succinyltransferase (EC 2.3.1.117). Genes: dapD (EFY87_16740, A0A3M9M1P2)
  (S)-2,3,4,5-tetrahydrodipicolinate + succinyl-CoA + H2O = (S)-2-succinylamino-6-oxoheptanedioate + CoA [RHEA:17325]
Step 3 of 3: succinyl-diaminopimelate desuccinylase (EC 3.5.1.18). Genes: EFY87_19435 (A0A3M9LWI9)
  N-succinyl-(2S,6S)-2,6-diaminopimelate + H2O = (2S,6S)-2,6-diaminopimelate + succinate [RHEA:22608]

Sub-pathway: DL-2,6-diaminopimelate from LL-2,6-diaminopimelate
Step 1 of 1: diaminopimelate epimerase (EC 5.1.1.7). Genes: dapF (EFY87_15365, A0A3M9M609)
  (2S,6S)-2,6-diaminopimelate = meso-2,6-diaminopimelate [RHEA:15393]

Sub-pathway: L-lysine from DL-2,6-diaminopimelate
Step 1 of 1: diaminopimelate decarboxylase (EC 4.1.1.20). Genes: lysA (EFY87_16940, A0A3M9M2T2), lysA (EFY87_13530, A0A3M9M5R4)
  meso-2,6-diaminopimelate + H(+) = L-lysine + CO2 [RHEA:15101]
